Pathway: Pyrimidine metabolism - Mucilaginibacter gossypii
KEGG pathway mgos00240
Organism: Mucilaginibacter gossypii (Prokaryotes > Bacteria > Bacteroidota > Mucilaginibacter)
Derived from the reference map by orthology, which does not show that the pathway is active here.
Class: Metabolism > Nucleotide metabolism

Pyrimidine ribonucleotide biosynthesis, UMP => UDP/UTP,CDP/CTP (module M00052, complete in this genome):
1. UMP <=> UDP. ATP + UMP <=> ADP + UDP (R00158, EC 2.7.4.22). Catalysed by uridylate kinase: DIU38_031695.
2. UDP <=> UTP. ATP + UDP <=> ADP + UTP (R00156, EC 2.7.4.6). Catalysed by nucleoside-diphosphate kinase: DIU38_022175.
3. UTP => CTP. ATP + UTP + Ammonia <=> ADP + Orthophosphate + CTP (R00571, EC 6.3.4.2). Catalysed by CTP synthase: DIU38_014220. Alternatively: ATP + UTP + L-Glutamine + H2O <=> ADP + Orthophosphate + CTP + L-Glutamate (R00573, EC 6.3.4.2). Catalysed by CTP synthase: DIU38_014220.
4. CTP <=> CDP. ATP + CDP <=> ADP + CTP (R00570, EC 2.7.4.6). Catalysed by nucleoside-diphosphate kinase: DIU38_022175.

Deoxyribonucleotide biosynthesis, ADP/GDP/CDP/UDP => dATP/dGTP/dCTP/dUTP (module M00053, complete in this genome):
1. ADP => dADP. dADP + Thioredoxin disulfide + H2O <=> Thioredoxin + ADP (R02017, EC 1.17.4.1). Catalysed by ribonucleoside-diphosphate reductase alpha chain: DIU38_023365, DIU38_030655; ribonucleoside-diphosphate reductase beta chain: DIU38_030660.
2. dADP => dATP. ATP + dADP <=> ADP + dATP (R01137, EC 2.7.4.6). Catalysed by nucleoside-diphosphate kinase: DIU38_022175.
3. New starting compound: GDP => dGDP. dGDP + Thioredoxin disulfide + H2O <=> GDP + Thioredoxin (R02019, EC 1.17.4.1). Catalysed by ribonucleoside-diphosphate reductase alpha chain: DIU38_023365, DIU38_030655; ribonucleoside-diphosphate reductase beta chain: DIU38_030660.
4. dGDP => dGTP. ATP + dGDP <=> ADP + dGTP (R01857, EC 2.7.4.6). Catalysed by nucleoside-diphosphate kinase: DIU38_022175.
5. New starting compound: CDP => dCDP. dCDP + Thioredoxin disulfide + H2O <=> Thioredoxin + CDP (R02024, EC 1.17.4.1). Catalysed by ribonucleoside-diphosphate reductase alpha chain: DIU38_023365, DIU38_030655; ribonucleoside-diphosphate reductase beta chain: DIU38_030660.
6. dCDP <=> dCTP. ATP + dCDP <=> ADP + dCTP (R02326, EC 2.7.4.6). Catalysed by nucleoside-diphosphate kinase: DIU38_022175.
7. New starting compound: UDP => dUDP. dUDP + Thioredoxin disulfide + H2O <=> Thioredoxin + UDP (R02018, EC 1.17.4.1). Catalysed by ribonucleoside-diphosphate reductase alpha chain: DIU38_023365, DIU38_030655; ribonucleoside-diphosphate reductase beta chain: DIU38_030660.
8. dUDP <=> dUTP. ATP + dUDP <=> ADP + dUTP (R02331, EC 2.7.4.6). Catalysed by nucleoside-diphosphate kinase: DIU38_022175.

De novo pyrimidine biosynthesis, glutamine (+ PRPP) => UMP (module M00051, partly present):
1. L-Glutamine => Carbamoyl phosphate. 2 ATP + L-Glutamine + HCO3- + H2O <=> 2 ADP + Orthophosphate + L-Glutamate + Carbamoyl phosphate (R00575, EC 6.3.5.5). Catalysed by carbamoyl-phosphate synthase large subunit: DIU38_017665, carB (DIU38_023990); carbamoyl-phosphate synthase small subunit: carA (DIU38_032670).
2. Carbamoyl phosphate => N-Carbamoyl-L-aspartate. Carbamoyl phosphate + L-Aspartate <=> Orthophosphate + N-Carbamoyl-L-aspartate (R01397, EC 2.1.3.2). Catalysed by aspartate carbamoyltransferase catalytic subunit: DIU38_017295.
3. N-Carbamoyl-L-aspartate <=> (S)-Dihydroorotate. (S)-Dihydroorotate + H2O <=> N-Carbamoyl-L-aspartate (R01993, EC 3.5.2.3). Catalysed by dihydroorotase: DIU38_010365, DIU38_014445.
4. (S)-Dihydroorotate <=> Orotate. (S)-Dihydroorotate + Quinone <=> Orotate + Hydroquinone (R01868, EC 1.3.5.2). Catalysed by dihydroorotate dehydrogenase: DIU38_002105.
5. Orotate + 5-Phospho-alpha-D-ribose 1-diphosphate <=> Orotidine 5'-phosphate. Orotidine 5'-phosphate + Diphosphate <=> Orotate + 5-Phospho-alpha-D-ribose 1-diphosphate (R01870, EC 2.4.2.10). Catalysed by orotate phosphoribosyltransferase: DIU38_010730.
6. Orotidine 5'-phosphate => UMP. Orotidine 5'-phosphate <=> UMP + CO2 (R00965, EC 4.1.1.23). Catalysed by orotidine-5'-phosphate decarboxylase: pyrF (DIU38_005135).

Pyrimidine deoxyribonucleotide biosynthesis, UDP => dTTP (module M00938, partly present):
1. UDP => dUDP. Reaction R02018 (DIU38_023365, DIU38_030655, DIU38_030660), as in step 7 of module M00053.
2. dUDP <=> dUTP. Reaction R02331 (DIU38_022175), as in step 8 of module M00053.
3. dUTP => dUMP. dUTP + H2O <=> dUMP + Diphosphate (R02100, EC 3.6.1.23). Catalysed by dUTP diphosphatase: DIU38_021315.
4. dUMP => dTMP. dUMP + 5,10-Methylenetetrahydrofolate <=> Dihydrofolate + dTMP (R02101, EC 2.1.1.45). Catalysed by thymidylate synthase: DIU38_005000.
5. dTMP => dTDP. Reaction R02094. No gene is listed for this step.
6. dTDP <=> dTTP. ATP + dTDP <=> ADP + dTTP (R02093, EC 2.7.4.6). Catalysed by nucleoside-diphosphate kinase: DIU38_022175.

Further reactions:
  3-Oxopropanoate => 3-Hydroxypropanoate. 3-Hydroxypropanoate + NADP+ <=> 3-Oxopropanoate + NADPH + H+ (R09289, EC 1.1.1.-). Catalysed by 3-hydroxy acid dehydrogenase / malonic semialdehyde reductase: DIU38_018630.
  Uracil => UMP. UMP + Diphosphate <=> Uracil + 5-Phospho-alpha-D-ribose 1-diphosphate (R00966, EC 2.4.2.9). Catalysed by uracil phosphoribosyltransferase: DIU38_021455; pyrimidine operon attenuation protein / uracil phosphoribosyltransferase: pyrR (DIU38_017290), DIU38_019855.
  UMP => Uridine. UMP + H2O <=> Uridine + Orthophosphate (R00963, EC 3.1.3.5). Catalysed by 5'-nucleotidase: DIU38_019155; 5'-nucleotidase: DIU38_010255, DIU38_016460; 5'/3'-nucleotidase: surE (DIU38_027480).
  Uridine => UMP. ATP + Uridine <=> ADP + UMP (R00964, EC 2.7.1.48). Catalysed by uridine kinase: DIU38_015210.
  Uridine => UMP. UTP + Uridine <=> UDP + UMP (R00967). Catalysed by uridine kinase: DIU38_015210.
  Uridine => UMP. GTP + Uridine <=> GDP + UMP (R00968, EC 2.7.1.48). Catalysed by uridine kinase: DIU38_015210.
  Uridine => UMP. ITP + Uridine <=> IDP + UMP (R00970). Catalysed by uridine kinase: DIU38_015210.
  Uridine <=> Uracil. Uridine + Orthophosphate <=> Uracil + alpha-D-Ribose 1-phosphate (R01876, EC 2.4.2.2). Catalysed by purine/pyrimidine-nucleoside phosphorylase: DIU38_005365.
  Uridine => UMP. dGTP + Uridine <=> dGDP + UMP (R01880). Catalysed by uridine kinase: DIU38_015210.
  Uridine => UMP. dTTP + Uridine <=> dTDP + UMP (R02097). Catalysed by uridine kinase: DIU38_015210.
  Uridine => UMP. dCTP + Uridine <=> dCDP + UMP (R02327). Catalysed by uridine kinase: DIU38_015210.
  Uridine => UMP. dUTP + Uridine <=> dUDP + UMP (R02332). Catalysed by uridine kinase: DIU38_015210.
  dUMP => Deoxyuridine. dUMP + H2O <=> Deoxyuridine + Orthophosphate (R02102, EC 3.1.3.5). Catalysed by 5'-nucleotidase: DIU38_019155; 5'-nucleotidase: DIU38_010255, DIU38_016460; 5'/3'-nucleotidase: surE.
  Deoxyuridine => dUMP. ATP + Deoxyuridine <=> ADP + dUMP (R02099, EC 2.7.1.21). Catalysed by thymidine kinase: DIU38_032600.
  dTMP => Thymidine. dTMP + H2O <=> Thymidine + Orthophosphate (R01569, EC 3.1.3.5). Catalysed by 5'-nucleotidase: DIU38_019155; 5'-nucleotidase: DIU38_010255, DIU38_016460; 5'/3'-nucleotidase: surE.
  Thymidine => dTMP. ATP + Thymidine <=> ADP + dTMP (R01567, EC 2.7.1.21). Catalysed by thymidine kinase: DIU38_032600.
  Thymidine <=> Thymine + 2-Deoxy-D-ribose 1-phosphate. Thymidine + Orthophosphate <=> Thymine + 2-Deoxy-D-ribose 1-phosphate (R01570, EC 2.4.2.2). Catalysed by purine/pyrimidine-nucleoside phosphorylase: DIU38_005365.
  dTTP => dTMP. dTTP + H2O <=> dTMP + Diphosphate (R11323, EC 3.6.1.-). Catalysed by nucleoside triphosphate pyrophosphatase: maf (DIU38_014305).
  UTP => UMP. UTP + H2O <=> UMP + Diphosphate (R00662, EC 3.6.1.-). Catalysed by nucleoside triphosphate pyrophosphatase: maf.
  CTP => CMP. CTP + H2O <=> CMP + Diphosphate (R00515, EC 3.6.1.-). Catalysed by nucleoside triphosphate pyrophosphatase: maf.
  Cytosine <=> Cytidine. Cytidine + Orthophosphate <=> Cytosine + alpha-D-Ribose 1-phosphate (R02296, EC 2.4.2.2). Catalysed by purine/pyrimidine-nucleoside phosphorylase: DIU38_005365.
  Cytidine => CMP. ATP + Cytidine <=> ADP + CMP (R00513, EC 2.7.1.48). Catalysed by uridine kinase: DIU38_015210.
  CMP => Cytidine. CMP + H2O <=> Cytidine + Orthophosphate (R00511, EC 3.1.3.5). Catalysed by 5'-nucleotidase: DIU38_019155; 5'-nucleotidase: DIU38_010255, DIU38_016460; 5'/3'-nucleotidase: surE.
  Cytidine => CMP. UTP + Cytidine <=> UDP + CMP (R00516). Catalysed by uridine kinase: DIU38_015210.
  CMP <=> CDP. ATP + CMP <=> ADP + CDP (R00512, EC 2.7.4.25). Catalysed by CMP/dCMP kinase: DIU38_018470.
  dCMP => dUMP. dCMP + H2O <=> dUMP + Ammonia (R01663, EC 3.5.4.12). Catalysed by dCMP deaminase: DIU38_018475.
  dCMP => Deoxycytidine. dCMP + H2O <=> Deoxycytidine + Orthophosphate (R01664, EC 3.1.3.5). Catalysed by 5'-nucleotidase: DIU38_019155; 5'-nucleotidase: DIU38_010255, DIU38_016460; 5'/3'-nucleotidase: surE.
  Deoxycytidine => dCMP. ATP + Deoxycytidine <=> ADP + dCMP (R01666, EC 2.7.1.74). Catalysed by deoxyadenosine/deoxycytidine kinase: DIU38_014200.
  dCMP <=> dCDP. ATP + dCMP <=> ADP + dCDP (R01665, EC 2.7.4.25). Catalysed by CMP/dCMP kinase: DIU38_018470.
  2'-Deoxy-5-hydroxymethylcytidine-5'-diphosphate => 2'-Deoxy-5-hydroxymethylcytidine-5'-triphosphate. 2'-Deoxy-5-hydroxymethylcytidine-5'-diphosphate + ATP <=> 2'-Deoxy-5-hydroxymethylcytidine-5'-triphosphate + ADP (R00139, EC 2.7.4.6). Catalysed by nucleoside-diphosphate kinase: DIU38_022175.
  Deoxycytidine => Deoxyuridine. Deoxycytidine + H2O <=> Deoxyuridine + Ammonia (R02485, EC 3.5.4.5). Catalysed by cytidine deaminase: DIU38_030035.
  dCTP => dUTP. dCTP + H2O <=> dUTP + Ammonia (R02325, EC 3.5.4.13). Catalysed by dCTP deaminase: DIU38_029345.
  Cytidine => CMP. GTP + Cytidine <=> GDP + CMP (R00517, EC 2.7.1.48). Catalysed by uridine kinase: DIU38_015210.
  Cytidine => CMP. dATP + Cytidine <=> dADP + CMP (R01548). Catalysed by uridine kinase: DIU38_015210.
  Cytidine => Uridine. Cytidine + H2O <=> Uridine + Ammonia (R01878, EC 3.5.4.5). Catalysed by cytidine deaminase: DIU38_030035.
  Cytidine => CMP. dGTP + Cytidine <=> dGDP + CMP (R02091). Catalysed by uridine kinase: DIU38_015210.
  Cytidine => CMP. dCTP + Cytidine <=> dCDP + CMP (R02371). Catalysed by uridine kinase: DIU38_015210.
  Cytidine => CMP. dUTP + Cytidine <=> dUDP + CMP (R02372). Catalysed by uridine kinase: DIU38_015210.
  3'-UMP => Uridine. 3'-UMP + H2O <=> Uridine + Orthophosphate (R01877, EC 3.1.3.6). Catalysed by 5'/3'-nucleotidase: surE.
  3'-CMP => Cytidine. 3'-CMP + H2O <=> Cytidine + Orthophosphate (R02370, EC 3.1.3.6). Catalysed by 5'/3'-nucleotidase: surE.

Modules complete in this genome:
  Pyrimidine ribonucleotide biosynthesis, UMP => UDP/UTP,CDP/CTP (M00052)
  Deoxyribonucleotide biosynthesis, ADP/GDP/CDP/UDP => dATP/dGTP/dCTP/dUTP (M00053)
